Protein homeostasis > ubiquitin-proteasome system > ubiquitin-fold protein conjugation > Cullin-based ubiquitylation complexes > CUL4-DDB1 E3 ubiquitin ligase complexes > scaffold component CUL4
Micromonas commoda, MapMan bin assignment (PLAZA 5.0)

Identifier: 19.2.2.8.3.1
Parent bin: Protein homeostasis > ubiquitin-proteasome system > ubiquitin-fold protein conjugation > Cullin-based ubiquitylation complexes > CUL4-DDB1 E3 ubiquitin ligase complexes

Genes assigned to this bin (1):
- MCO13G363
